One subsystem of Path2Models BMID000000141157, a genome-scale metabolic model of Rickettsia africae (strain ESF-5): 19 reactions and 28 genes.
The model assigns no subsystems; reactions are grouped by the KEGG pathway of their KEGG reaction, so a group may be only a fragment of its pathway. Arrows are two-way because the pipeline did not curate directions.

1. Succinate:CoA ligase (ADP-forming), EC 6.2.1.4, 6.2.1.5
   ADP + phosphate + succinyl-CoA(5-) <=> CoA + succinate(2-) + ATP  (intracellular)
   Genes: RAF_ORF0557 or RAF_ORF0558

2. Succinate:(acceptor) oxidoreductase, EC 1.3.5.1, 1.3.99.1
   H(+) + succinate(2-) + FAD <=> H(+) + FADH2 + fumarate(2-)  (intracellular)
   Genes: RAF_ORF0063 or RAF_ORF0157 or RAF_ORF0158 or RAF_ORF0159

3. (S)-malate hydro-lyase (fumarate-forming), EC 4.2.1.2
   H2O + fumarate(2-) <=> (S)-malate  (intracellular)
   Genes: RAF_ORF0917 or MetaCyc_GJCT_864_MONOMER

4. (S)-malate:NAD+ oxidoreductase, EC 1.1.1.299, 1.1.1.37, 1.1.1.38
   H(+) + NADH(2-) + oxaloacetate <=> NAD(+) + (S)-malate  (intracellular)
   Genes: RAF_ORF0481 or MetaCyc_GJCT_451_MONOMER

5. succinyl-CoA:malate CoA-transferase, EC 2.8.3.-
   succinyl-CoA(5-) + (S)-malate <=> (S)-malyl-CoA + succinate(2-)  (intracellular)
   Genes: RAF_ORF0557 or RAF_ORF0558

6. 5-methyltetrahydrofolate:NAD+ oxidoreductase, EC 1.5.1.20
   H(+) + NADH(2-) + (6R)-5,10-methylenetetrahydrofolate <=> 5-methyltetrahydrofolate(2-) + NAD(+)  (intracellular)

7. isocitrate hydro-lyase (cis-aconitate-forming), EC 4.2.1.3
   H2O + cis-aconitate(3-) <=> isocitrate(3-)  (intracellular)
   Genes: RAF_ORF1124

8. Isocitrate:NADP+ oxidoreductase (decarboxylating), EC 1.1.1.42
   CO(2) + 2-oxoglutarate + NADPH <=> NADP(+) + isocitrate(3-)  (intracellular)
   Genes: RAF_ORF0327

9. 5,10-methylenetetrahydrofolate:NADP+ oxidoreductase, EC 1.5.1.5
   (6R)-5,10-methylenetetrahydrofolate + NADP(+) <=> (6R)-5,10-methenyltetrahydrofolate + NADPH  (intracellular)
   Genes: RAF_ORF0590 or MetaCyc_GJCT_555_MONOMER

10. 5,10-Methenyltetrahydrofolate 5-hydrolase (decyclizing), EC 3.5.4.9, 6.3.4.3
   H2O + (6R)-5,10-methenyltetrahydrofolate <=> H(+) + 10-formyltetrahydrofolate(2-)  (intracellular)
   Genes: RAF_ORF0590 or MetaCyc_GJCT_555_MONOMER

11. Formate:tetrahydrofolate ligase (ADP-forming), EC 3.5.4.9, 6.3.4.3
   ATP + formate + (6S)-5,6,7,8-tetrahydrofolate <=> 10-formyltetrahydrofolate(2-) + ADP + phosphate  (intracellular)
   Genes: MetaCyc_GJCT_555_MONOMER

12. citrate hydro-lyase (cis-aconitate-forming), EC 4.2.1.3, 4.2.1.4
   H2O + cis-aconitate(3-) <=> citrate  (intracellular)
   Genes: RAF_ORF1124 or MetaCyc_GJCT_1039_MONOMER

13. acetyl-CoA:oxaloacetate C-acetyltransferase [(pro-S)-carboxymethyl-forming, ADP-phosphorylating], EC 2.3.3.8, 4.1.3.6
   CoA + citrate + ATP <=> acetyl-CoA(4-) + oxaloacetate + ADP + phosphate  (intracellular)
   Genes: RAF_ORF1196

14. Acetyl-CoA:acetyl-CoA C-acetyltransferase, EC 2.3.1.16, 2.3.1.9
   CoA + acetoacetyl-CoA(4-) <=> 2 acetyl-CoA(4-)  (intracellular)
   Genes: RAF_ORF1033

15. pyruvate:ferredoxin 2-oxidoreductase (CoA-acetylating), EC 1.2.7.-, 1.2.7.1
   H(+) + CO(2) + reduced ferredoxin + acetyl-CoA(4-) <=> CoA + oxidized ferredoxin + pyruvate  (intracellular)
   Genes: RAF_ORF0323 or RAF_ORF0324 or RAF_ORF0639 or RAF_ORF0708 or RAF_ORF1130

16. 2-oxoglutarate:ferredoxin oxidoreductase (decarboxylating), EC 1.2.7.3
   2 H(+) + CO(2) + 2 reduced ferredoxin + succinyl-CoA(5-) <=> CoA + 2 oxidized ferredoxin + 2-oxoglutarate  (intracellular)
   Genes: RAF_ORF0218 or RAF_ORF0219 or RAF_ORF0708 or RAF_ORF1130

17. ATP:pyruvate,phosphate phosphotransferase, EC 2.7.9.1
   pyruvate + ATP + phosphate <=> H(+) + diphosphate(3-) + AMP + phosphoenolpyruvate  (intracellular)
   Genes: RAF_ORF0622 or MetaCyc_GJCT_584_MONOMER

18. ATP:pyruvate,water phosphotransferase, EC 2.7.9.2
   H2O + pyruvate + ATP <=> 2 H(+) + AMP + phosphoenolpyruvate + phosphate  (intracellular)
   Genes: MetaCyc_GJCT_584_MONOMER

19. Propanoyl-CoA:carbon-dioxide ligase (ADP-forming), EC 6.4.1.3
   H(+) + (S)-methylmalonyl-CoA(5-) + ADP + phosphate <=> ATP + bicarbonate + propionyl-CoA(4-)  (intracellular)
   Genes: RAF_ORF0862 or RAF_ORF0863

Genes: RAF_ORF0557, RAF_ORF0558, RAF_ORF0917, MetaCyc_GJCT_864_MONOMER, RAF_ORF1124, MetaCyc_GJCT_1039_MONOMER, RAF_ORF0481, MetaCyc_GJCT_451_MONOMER, RAF_ORF1033, RAF_ORF0862, RAF_ORF0863, RAF_ORF0327, RAF_ORF0622, MetaCyc_GJCT_584_MONOMER, RAF_ORF0063, RAF_ORF0157, RAF_ORF0158, RAF_ORF0159, RAF_ORF0590, MetaCyc_GJCT_555_MONOMER, RAF_ORF0323, RAF_ORF0324, RAF_ORF0639, RAF_ORF0708, RAF_ORF1130, RAF_ORF1196, RAF_ORF0218, RAF_ORF0219

Subsystem: Carbon fixation pathways in prokaryotes